Organism: Corynebacterium liangguodongii. Proteins placed by automatic annotation (unreviewed entries).

Sub-pathway: 7,8-diaminononanoate from 8-amino-7-oxononanoate (SAM route)
Step 1 of 1: adenosylmethionine--8-amino-7-oxononanoate transaminase (EC 2.6.1.62). Genes: bioA (C3E79_02175, A0A2S0WCE8)
  (8S)-8-amino-7-oxononanoate + S-adenosyl-L-methionine = S-adenosyl-4-methylsulfanyl-2-oxobutanoate + (7R,8S)-7,8-diammoniononanoate [RHEA:16861]

Sub-pathway: biotin from 7,8-diaminononanoate
Step 1 of 2: dethiobiotin synthase (EC 6.3.3.3). Genes: bioD (C3E79_02170, A0A2S0WCH4)
  (7R,8S)-7,8-diammoniononanoate + CO2 + ATP = (4R,5S)-dethiobiotin + ADP + phosphate + 3 H(+) [RHEA:15805]
Step 2 of 2: biotin synthase (EC 2.8.1.6). Genes: bioB (C3E79_00285, A0A2S0WBH5)
  (4R,5S)-dethiobiotin + (sulfur carrier)-SH + 2 reduced [2Fe-2S]-[ferredoxin] + 2 S-adenosyl-L-methionine = (sulfur carrier)-H + biotin + 2 5'-deoxyadenosine + 2 L-methionine + 2 oxidized [2Fe-2S]-[ferredoxin] [RHEA:22060]

Pathway: biotin biosynthesis (cofactor biosynthesis) in Corynebacterium liangguodongii.
